Organism: Capnocytophaga canimorsus Cc5, genome GCF_000220625.1 (Bacteroidota); 2 of 46 orthologous groups of one pathway present.

- Cas1, CRISPR-Cas system-associated integrase Cas1 (COG1518): CCAN_RS06900 (WP_013997567.1, 297 aa)
- Cas9, CRISPR-Cas system type-II protein Cas9 (COG3513): CCAN_RS06905 (WP_013997568.1, 1430 aa)
Not found in this genome: Cas3 (COG1203), Csm5 (COG1332), Cmr4 (COG1336), Csm3 (COG1337), Cas2 (COG1343), Cas10 (COG1353), Cmr1 (COG1367), Csm2 (COG1421), Cas4 (COG1468), Csx1 (COG1517), Csm4 (COG1567), Cas6 (COG1583), Cmr6 (COG1604), Cas5 (COG1688), Cmr3 (COG1769), Cas7 (COG1857), Cas3 (COG2254), Cmr5 (COG3337), Csa3 (COG3415), Cas7 (COG3649), Csm6 (COG4006), Cas4 (COG4343), Cas6a (COG5551), Cas10d (COG5930), Cas12a (COG5931), Cas3f (COG5932), Cas5f (COG5933), Cas6e (COG5934), Cas6f (COG5935), Cas7f (COG5936), Cas8a4 (COG5937), Cas8b1 (COG5938), Cas8b2 (COG5939), Cas8b3 (COG5940), Cas8c (COG5941), Cas8e (COG5942), Cas8f (COG5943), Cas8g1 (COG5944), Csb1gr7 (COG5945), Csb5gr5 (COG5946), Csc1gr5 (COG5947), Csc2gr7 (COG5948), Cse2gr11 (COG5949), Csx10gr5 (COG5950)

Pathway or system: CRISPR-Cas system.
